Pathway: Amino sugar and nucleotide sugar metabolism - Crinalium epipsammum
KEGG pathway cep00520
Organism: Crinalium epipsammum (Prokaryotes > Bacteria > Cyanobacteriota > Crinalium)
Projected from a reference pathway through KEGG orthologs, so not all of it need apply to this organism.
Class: Metabolism > Carbohydrate metabolism

[UDP-MurNAc biosynthesis, Fru-6P => UDP-MurNAc (module M00995, complete in this genome)]
Step 1: D-Fructose 6-phosphate => D-Glucosamine 6-phosphate. L-Glutamine + D-Fructose 6-phosphate <=> L-Glutamate + D-Glucosamine 6-phosphate (R00768, EC 2.6.1.16). Catalysed by glutamine---fructose-6-phosphate transaminase (isomerizing): Cri9333_0264.
Step 2: D-Glucosamine 6-phosphate <=> alpha-D-Glucosamine 1-phosphate. alpha-D-Glucosamine 1-phosphate <=> D-Glucosamine 6-phosphate (R02060, EC 5.4.2.10). Catalysed by phosphoglucosamine mutase: Cri9333_1422.
Step 3: alpha-D-Glucosamine 1-phosphate => N-Acetyl-alpha-D-glucosamine 1-phosphate. Acetyl-CoA + alpha-D-Glucosamine 1-phosphate <=> CoA + N-Acetyl-alpha-D-glucosamine 1-phosphate (R05332, EC 2.3.1.157). Catalysed by bifunctional UDP-N-acetylglucosamine pyrophosphorylase / glucosamine-1-phosphate N-acetyltransferase: Cri9333_1259.
Step 4: N-Acetyl-alpha-D-glucosamine 1-phosphate => UDP-N-acetyl-alpha-D-glucosamine. UTP + N-Acetyl-alpha-D-glucosamine 1-phosphate <=> Diphosphate + UDP-N-acetyl-alpha-D-glucosamine (R00416, EC 2.7.7.23). Catalysed by bifunctional UDP-N-acetylglucosamine pyrophosphorylase / glucosamine-1-phosphate N-acetyltransferase: Cri9333_1259.
Step 5: UDP-N-acetyl-alpha-D-glucosamine => UDP-N-acetyl-3-(1-carboxyvinyl)-D-glucosamine. Phosphoenolpyruvate + UDP-N-acetyl-alpha-D-glucosamine <=> UDP-N-acetyl-3-(1-carboxyvinyl)-D-glucosamine + Orthophosphate (R00660, EC 2.5.1.7). Catalysed by UDP-N-acetylglucosamine 1-carboxyvinyltransferase: Cri9333_3568.
Step 6: UDP-N-acetyl-3-(1-carboxyvinyl)-D-glucosamine => UDP-N-acetylmuramate. UDP-N-acetylmuramate + NAD+ <=> UDP-N-acetyl-3-(1-carboxyvinyl)-D-glucosamine + NADH + H+ (R03191, EC 1.3.1.98). Catalysed by UDP-N-acetylmuramate dehydrogenase: Cri9333_2334. Alternatively: UDP-N-acetylmuramate + NADP+ <=> UDP-N-acetyl-3-(1-carboxyvinyl)-D-glucosamine + NADPH + H+ (R03192, EC 1.3.1.98). Catalysed by UDP-N-acetylmuramate dehydrogenase: Cri9333_2334.

[GDP-Man biosynthesis, Fru-6P => GDP-Man (module M01000, complete in this genome)]
Step 1: D-Fructose 6-phosphate <=> D-Mannose 6-phosphate. D-Mannose 6-phosphate <=> D-Fructose 6-phosphate (R00772, EC 5.3.1.8). Catalysed by mannose-6-phosphate isomerase: Cri9333_3017, Cri9333_4669.
Step 2: D-Mannose 6-phosphate <=> D-Mannose 1-phosphate (R01818, EC 5.4.2.8). Catalysed by mannose-1-phosphate guanylyltransferase / phosphomannomutase: Cri9333_3795.
Step 3: D-Mannose 1-phosphate <=> GDP-mannose. GTP + D-Mannose 1-phosphate <=> Diphosphate + GDP-mannose (R00885, EC 2.7.7.13). Catalysed by mannose-1-phosphate guanylyltransferase: Cri9333_2850; mannose-1-phosphate guanylyltransferase: Cri9333_2548; mannose-1-phosphate guanylyltransferase / phosphomannomutase: Cri9333_3795.

[UDP-Gal biosynthesis, Gal => UDP-Gal (module M00554, complete in this genome)]
Step 1: alpha-D-Galactose => alpha-D-Galactose 1-phosphate. ATP + alpha-D-Galactose <=> ADP + alpha-D-Galactose 1-phosphate (R01092, EC 2.7.1.6). Catalysed by galactokinase: Cri9333_3553.
Step 2: alpha-D-Galactose 1-phosphate <=> UDP-alpha-D-galactose. UDP-glucose + alpha-D-Galactose 1-phosphate <=> D-Glucose 1-phosphate + UDP-alpha-D-galactose (R00955, EC 2.7.7.12). Catalysed by UDPglucose--hexose-1-phosphate uridylyltransferase: Cri9333_3557.

[UDP-GlcA/GalA biosynthesis, UDP-Glc => UDP-GlcA => UDP-GalA (module M00999, complete in this genome)]
Step 1: UDP-glucose => UDP-glucuronate. UDP-glucose + H2O + 2 NAD+ <=> UDP-glucuronate + 2 NADH + 2 H+ (R00286, EC 1.1.1.22). Catalysed by UDPglucose 6-dehydrogenase: Cri9333_0988.
Step 2: UDP-glucuronate <=> UDP-D-galacturonate (R01385, EC 5.1.3.6). Catalysed by UDP-glucuronate 4-epimerase: Cri9333_3498.

[UDP-Galf biosynthesis, UDP-Glc => UDP-Galf (module M01004, complete in this genome)]
Step 1: UDP-glucose <=> UDP-alpha-D-galactose (R00291, EC 5.1.3.2). Catalysed by UDP-glucose 4-epimerase: Cri9333_2775, Cri9333_3540, Cri9333_3042.
Step 2: UDP-alpha-D-galactose <=> UDP-alpha-D-galactofuranose (R00505, EC 5.4.99.9). Catalysed by UDP-galactopyranose mutase: Cri9333_3538.

[UDP-Glc biosynthesis, Glc => UDP-Glc (module M00549, partly present)]
Step 1: alpha-D-Glucose => alpha-D-Glucose 6-phosphate. ATP + alpha-D-Glucose <=> ADP + alpha-D-Glucose 6-phosphate (R01786, EC 2.7.1.2). Catalysed by glucokinase: Cri9333_3715; glucokinase: Cri9333_3389. Alternatively: Polyphosphate + alpha-D-Glucose <=> Polyphosphate + alpha-D-Glucose 6-phosphate (R02189, EC 2.7.1.63). Catalysed by polyphosphate glucokinase: Cri9333_2695.
Step 2: alpha-D-Glucose 6-phosphate <=> D-Glucose 1-phosphate. Reaction R00959. No gene is listed for this step.
Step 3: D-Glucose 1-phosphate <=> UDP-glucose. UTP + D-Glucose 1-phosphate <=> Diphosphate + UDP-glucose (R00289, EC 2.7.7.9). Catalysed by UTP--glucose-1-phosphate uridylyltransferase: Cri9333_2669.

[Further reactions]
1,6-Anhydro-N-acetyl-beta-muramate => N-Acetylmuramic acid 6-phosphate. ATP + 1,6-Anhydro-N-acetyl-beta-muramate + H2O <=> ADP + N-Acetylmuramic acid 6-phosphate (R12755, EC 2.7.1.170). Catalysed by anhydro-N-acetylmuramic acid kinase: Cri9333_1856.
UDP-glucuronate => UDP-D-xylose. UDP-glucuronate <=> UDP-D-xylose + CO2 (R01384, EC 4.1.1.35). Catalysed by UDP-glucuronate decarboxylase: Cri9333_0989.
D-Glucosamine 6-phosphate => D-Fructose 6-phosphate. D-Glucosamine 6-phosphate + H2O <=> D-Fructose 6-phosphate + Ammonia (R00765, EC 3.5.99.6). Catalysed by glucosamine-6-phosphate deaminase: Cri9333_4499.
UDP-N-acetyl-alpha-D-glucosamine <=> UDP-N-acetyl-D-mannosamine (R00420, EC 5.1.3.14). Catalysed by UDP-N-acetylglucosamine 2-epimerase (non-hydrolysing): Cri9333_2087.
N-Acetyl-D-mannosamine 6-phosphate <=> N-Acetyl-D-glucosamine 6-phosphate. N-Acetyl-D-glucosamine 6-phosphate <=> N-Acetyl-D-mannosamine 6-phosphate (R02087, EC 5.1.3.9). Catalysed by N-acylglucosamine-6-phosphate 2-epimerase: Cri9333_3655.
N-Acetyl-D-glucosamine 6-phosphate => D-Glucosamine 6-phosphate. N-Acetyl-D-glucosamine 6-phosphate + H2O <=> D-Glucosamine 6-phosphate + Acetate (R02059, EC 3.5.1.25). Catalysed by N-acetylglucosamine-6-phosphate deacetylase: Cri9333_4603.
N-Acetylmuramic acid 6-phosphate <=> N-Acetyl-D-glucosamine 6-phosphate. (R)-Lactate + N-Acetyl-D-glucosamine 6-phosphate <=> N-Acetylmuramic acid 6-phosphate + H2O (R08555, EC 4.2.1.126). Catalysed by N-acetylmuramic acid 6-phosphate etherase: Cri9333_4460.
alpha-D-Glucose 6-phosphate <=> beta-D-Fructose 6-phosphate (R02740, EC 5.3.1.9). Catalysed by glucose-6-phosphate isomerase: Cri9333_2119.
alpha-D-Glucose 6-phosphate <=> D-Fructose 6-phosphate (R13199, EC 5.3.1.9). Catalysed by glucose-6-phosphate isomerase: Cri9333_2119.
D-Glucose 1-phosphate <=> ADP-glucose. ATP + D-Glucose 1-phosphate <=> Diphosphate + ADP-glucose (R00948, EC 2.7.7.27). Catalysed by glucose-1-phosphate adenylyltransferase: Cri9333_0157.
D-Glucose 1-phosphate <=> CDP-glucose. CTP + D-Glucose 1-phosphate <=> Diphosphate + CDP-glucose (R00956, EC 2.7.7.33). Catalysed by glucose-1-phosphate cytidylyltransferase: Cri9333_3404.
UDP-glucose => UDP-6-sulfoquinovose. UDP-glucose + Sulfite <=> UDP-6-sulfoquinovose + H2O (R05775, EC 3.13.1.1). Catalysed by UDP-sulfoquinovose synthase: Cri9333_1164.
UDP-L-arabinose <=> UDP-L-arabinofuranose (R09009, EC 5.4.99.9). Catalysed by UDP-galactopyranose mutase: Cri9333_3538.
GDP-L-fucose <=> GDP-4-dehydro-6-deoxy-D-mannose. GDP-L-fucose + NADP+ <=> GDP-4-dehydro-6-deoxy-D-mannose + NADPH + H+ (R05692, EC 1.1.1.271). Catalysed by GDP-L-fucose synthase: Cri9333_0121.
D-Fructose => D-Fructose 6-phosphate. ATP + D-Fructose <=> ADP + D-Fructose 6-phosphate (R00760, EC 2.7.1.4). Catalysed by fructokinase: Cri9333_3303.

[Other genes on the map]
Cri9333_3497: nucleotide sugar dehydrogenase [K02474; EC 1.1.1.136, 1.1.1.-]
Cri9333_0120: GDP-mannose 4,6-dehydratase [K01711; EC 4.2.1.47]
Cri9333_3403: dTDP-glucose 4,6-dehydratase [K01709; EC 4.2.1.45]

[Compounds on the reference map, across all species]
UDP-glucose; D-Glucose; UDP-N-acetyl-alpha-D-glucosamine; UDP-alpha-D-galactose; D-Fructose 6-phosphate; D-Fructose; GDP-mannose; D-Glucose 1-phosphate; CMP-N-acetylneuraminate; N-Acetyl-D-glucosamine; D-Mannose; UDP-glucuronate; D-Xylose; UDP-D-xylose; D-Glucuronate; UDP-N-acetyl-D-galactosamine; D-Arabinose; L-Arabinose; alpha-D-Glucose; N-Acetylneuraminate; D-Mannose 6-phosphate; GDP-L-fucose; D-Glucosamine; D-Galacturonate; D-Glucosamine 6-phosphate; N-Acetyl-D-glucosamine 6-phosphate; GDP-glucose; alpha-D-Galactose 1-phosphate; Chitin; ADP-glucose; CDP-glucose; UDP-D-galacturonate; D-Mannose 1-phosphate; N-Acetyl-D-mannosamine; alpha-D-Glucose 6-phosphate; Pectin; Chitosan; UDP-L-arabinose; GDP-D-mannuronate; alpha-D-Galactose; Ferricytochrome b5; Ferrocytochrome b5; L-Fucose; UDP-N-acetylmuramate; N-Acetyl-D-galactosamine; UDP-N-acetyl-D-mannosamine; CDP-4-dehydro-6-deoxy-D-glucose; GDP-4-dehydro-6-deoxy-D-mannose; UDP-apiose; Chitobiose; CDP-abequose; UDP-L-rhamnose; GDP-L-galactose; 1,4-beta-D-Xylan; Arabinan; N-Acetylmuramate; GDP-6-deoxy-D-talose; L-Fucose 1-phosphate; GDP-6-deoxy-D-mannose; N-Glycoloyl-neuraminate; CDP-3,6-dideoxy-D-glucose; CDP-3,6-dideoxy-D-mannose; CMP-N-glycoloylneuraminate; UDP-alpha-D-galactofuranose; beta-L-Arabinose 1-phosphate; 1-Phospho-alpha-D-galacturonate; UDP-4-dehydro-6-deoxy-D-glucose; N-Acetyl-D-mannosamine 6-phosphate; CDP-4-dehydro-3,6-dideoxy-D-glucose; N-Acetyl-alpha-D-glucosamine 1-phosphate; UDP-N-acetyl-2-amino-2-deoxy-D-glucuronate; UDP-2-acetamido-4-dehydro-2,6-dideoxyglucose; UDP-2-acetamido-4-amino-2,4,6-trideoxy-alpha-D-glucose; UDP-N-acetyl-3-(1-carboxyvinyl)-D-glucosamine; D-Glucuronate 1-phosphate; D-Glucosaminide; alpha-D-Glucosamine 1-phosphate; UDP-N-acetyl-D-mannosaminouronate; N-Acetylneuraminate 9-phosphate; D-Galactosamine 6-phosphate; UDP-6-sulfoquinovose; UDP-N-acetyl-D-galactosaminuronic acid; GDP-L-gulose; UDP-L-Ara4N; UDP-L-Ara4FN; UDP-L-Ara4O; Undecaprenyl phosphate alpha-L-Ara4FN; Undecaprenyl phosphate alpha-L-Ara4N; alpha-D-Arabinopyranose 1-phosphate; N-Acetylmuramic acid 6-phosphate; GDP-D-arabinopyranose; CDP-4-dehydro-3,6-dideoxy-D-glucose epimer; CDP-ascarylose; UDP-4-keto-rhamnose; N-Acetyl-alpha-D-galactosamine 1-phosphate; UDP-L-arabinofuranose; UDP-2,3-diacetamido-2,3-dideoxy-alpha-D-glucuronate; UDP-2,3-diacetamido-2,3-dideoxy-alpha-D-mannuronate; 1,6-Anhydro-N-acetyl-beta-muramate; UDP-2-acetamido-2,6-dideoxy-beta-L-arabino-hexos-4-ulose; UDP-4-amino-4,6-dideoxy-N-acetyl-beta-L-altrosamine; UDP-2,4-bis(acetamido)-2,4,6-trideoxy-beta-L-altropyranose; 2,4-Bis(acetamido)-2,4,6-trideoxy-beta-L-altropyranose; Pseudaminic acid; CMP-pseudaminic acid; UDP-N,N'-diacetylbacillosamine; UDP-2-acetamido-3-amino-2,3-dideoxy-alpha-D-glucuronate; UDP-2-acetamido-2-deoxy-alpha-D-ribo-hex-3-uluronate; N,N'-Diacetyllegionaminate; CMP-N,N'-diacetyllegionaminate; 2,4-Diacetamido-2,4,6-trideoxy-D-mannopyranose; GDP-4-amino-4,6-dideoxy-alpha-D-mannose; GDP-4-acetamido-4,6-dideoxy-alpha-D-mannose; 3-Deoxy-D-glycero-D-galacto-non-2-ulopyranosonate; N-Acetylmuramic acid alpha-1-phosphate; 3-Deoxy-D-glycero-D-galacto-non-2-ulopyranosonate 9-phosphate; CMP-3-deoxy-D-glycero-D-galacto-non-2-ulopyranosonate; alpha-D-Galactosamine 1-phosphate; UDP-N-acetyl-alpha-D-xylosamine

[Modules complete in this genome]
UDP-Gal biosynthesis, Gal => UDP-Gal (M00554)
UDP-GlcNAc biosynthesis, prokaryotes, Fru-6P => UDP-GlcNAc (M00909)
UDP-MurNAc biosynthesis, Fru-6P => UDP-MurNAc (M00995)
UDP-GlcA/GalA biosynthesis, UDP-Glc => UDP-GlcA => UDP-GalA (M00999)
UDP-Galf biosynthesis, UDP-Glc => UDP-Galf (M01004)
GDP-Man biosynthesis, Fru-6P => GDP-Man (M01000)

[Related pathways]
Glycolysis / Gluconeogenesis; Pentose and glucuronate interconversions; Fructose and mannose metabolism; Galactose metabolism; Ascorbate and aldarate metabolism; Starch and sucrose metabolism; Polyketide sugar unit biosynthesis; Acarbose and validamycin biosynthesis; Lipopolysaccharide biosynthesis; Peptidoglycan biosynthesis
